Organism: Homo sapiens

Components:
RAMP1 (Receptor activity-modifying protein 1, UniProt O60894)
P2RX1 (P2X purinoceptor 1, UniProt P51575)
PPP1R14B (Protein phosphatase 1 regulatory subunit 14B, UniProt Q96C90)
GMPPA (Mannose-1-phosphate guanylyltransferase regulatory subunit alpha, UniProt Q96IJ6)
GOLPH3L (Golgi phosphoprotein 3-like, UniProt Q9H4A5)
GOLPH3 (Golgi phosphoprotein 3, UniProt Q9H4A6)
GMPPB (Mannose-1-phosphate guanylyltransferase catalytic subunit beta, UniProt Q9Y5P6)

hu.MAP: huMAP3_12121.1
Evidence: machine learning method evidence used in automatic assertion (ECO:0008004)

Complex: Predicted complex GMPPA-GMPPB-GOLPH3-GOLPH3L and others
Complex Portal accession: CPX-14371